A KEGG organism pathway
Organism: Musca domestica (house fly) (Eukaryotes > Animals > Insects > Diptera)
Derived from the reference map by orthology, which does not show that the pathway is active here.

## Reaction sequence 1
(1) D-Fructose 6-phosphate => D-Glucosamine 6-phosphate. L-Glutamine + D-Fructose 6-phosphate <=> L-Glutamate + D-Glucosamine 6-phosphate (R00768, EC 2.6.1.16). Catalysed by glutamine---fructose-6-phosphate transaminase (isomerizing): 101889985, 101892230.
(2) D-Glucosamine 6-phosphate => N-Acetyl-D-glucosamine 6-phosphate. Acetyl-CoA + D-Glucosamine 6-phosphate <=> CoA + N-Acetyl-D-glucosamine 6-phosphate (R02058, EC 2.3.1.4). Catalysed by glucosamine-phosphate N-acetyltransferase: Gnpnat (101898598).
(3) N-Acetyl-D-glucosamine 6-phosphate <=> N-Acetyl-alpha-D-glucosamine 1-phosphate (R08193, EC 5.4.2.3). Catalysed by phosphoacetylglucosamine mutase: nst (101901747).
(4) N-Acetyl-alpha-D-glucosamine 1-phosphate => UDP-N-acetyl-alpha-D-glucosamine. UTP + N-Acetyl-alpha-D-glucosamine 1-phosphate <=> Diphosphate + UDP-N-acetyl-alpha-D-glucosamine (R00416, EC 2.7.7.23). Catalysed by UDP-N-acetylglucosamine/UDP-N-acetylgalactosamine diphosphorylase: mmy (101890766).

## Reaction sequence 2
(1) alpha-D-Glucose => alpha-D-Glucose 6-phosphate. ATP + alpha-D-Glucose <=> ADP + alpha-D-Glucose 6-phosphate (R01786, EC 2.7.1.1). Catalysed by hexokinase: 101891381, 101896114, Hex-A (105261744), 109612049, 131801558.
(2) alpha-D-Glucose 6-phosphate <=> D-Glucose 1-phosphate. D-Glucose 1-phosphate <=> alpha-D-Glucose 6-phosphate (R00959, EC 5.4.2.2). Catalysed by phosphoglucomutase: 101887602, Pgm1 (101898680), 131803889.
(3) D-Glucose 1-phosphate <=> UDP-glucose. UTP + D-Glucose 1-phosphate <=> Diphosphate + UDP-glucose (R00289, EC 2.7.7.9). Catalysed by UTP--glucose-1-phosphate uridylyltransferase: UGP (101895356).

## Reaction sequence 3
(1) D-Mannose => D-Mannose 6-phosphate. ATP + D-Mannose <=> ADP + D-Mannose 6-phosphate (R01326, EC 2.7.1.1). Catalysed by hexokinase: 101891381, 101896114, Hex-A, 109612049, 131801558.
(2) D-Mannose 6-phosphate <=> D-Mannose 1-phosphate (R01818, EC 5.4.2.8). Catalysed by phosphomannomutase: Pmm2 (101901415).
(3) D-Mannose 1-phosphate <=> GDP-mannose. GTP + D-Mannose 1-phosphate <=> Diphosphate + GDP-mannose (R00885, EC 2.7.7.13). Catalysed by mannose-1-phosphate guanylyltransferase: Gmppb (101892812), Gmppa (101899327).

## Reaction sequence 4
(1) alpha-D-Galactose => alpha-D-Galactose 1-phosphate. ATP + alpha-D-Galactose <=> ADP + alpha-D-Galactose 1-phosphate (R01092, EC 2.7.1.6). Catalysed by galactokinase: 101896135.
(2) alpha-D-Galactose 1-phosphate <=> UDP-alpha-D-galactose. UDP-glucose + alpha-D-Galactose 1-phosphate <=> D-Glucose 1-phosphate + UDP-alpha-D-galactose (R00955, EC 2.7.7.12). Catalysed by UDPglucose--hexose-1-phosphate uridylyltransferase: Galt (101890446).

## Reaction sequence 5 (genes listed for only part of it)
(1) UDP-glucose => UDP-glucuronate. UDP-glucose + H2O + 2 NAD+ <=> UDP-glucuronate + 2 NADH + 2 H+ (R00286, EC 1.1.1.22). Catalysed by UDPglucose 6-dehydrogenase: sgl (101894836).
(2) UDP-glucuronate => UDP-D-xylose. UDP-glucuronate <=> UDP-D-xylose + CO2 (R01384, EC 4.1.1.35). Catalysed by UDP-glucuronate decarboxylase: Uxs (101893871).
(3) UDP-D-xylose <=> UDP-L-arabinose. Reaction R01473. No gene is listed for this step.

## Further reactions
  N-Acetyl-alpha-D-galactosamine 1-phosphate <=> UDP-N-acetyl-D-galactosamine. UTP + N-Acetyl-alpha-D-galactosamine 1-phosphate <=> Diphosphate + UDP-N-acetyl-D-galactosamine (R10183, EC 2.7.7.83). Catalysed by UDP-N-acetylglucosamine/UDP-N-acetylgalactosamine diphosphorylase: mmy.
  N-Acetyl-D-glucosamine => N-Acetyl-D-glucosamine 6-phosphate. ATP + N-Acetyl-D-glucosamine <=> ADP + N-Acetyl-D-glucosamine 6-phosphate (R01201, EC 2.7.1.59). Catalysed by N-acetylglucosamine kinase: 101896571, 131807198.
  D-Fructose 6-phosphate <=> D-Mannose 6-phosphate. D-Mannose 6-phosphate <=> D-Fructose 6-phosphate (R00772, EC 5.3.1.8). Catalysed by mannose-6-phosphate isomerase: Mpi (101887315).
  UDP-glucose <=> UDP-alpha-D-galactose (R00291, EC 5.1.3.2). Catalysed by UDP-glucose 4-epimerase: Gale (101889139).
  D-Glucosamine 6-phosphate => D-Fructose 6-phosphate. D-Glucosamine 6-phosphate + H2O <=> D-Fructose 6-phosphate + Ammonia (R00765, EC 3.5.99.6). Catalysed by glucosamine-6-phosphate deaminase: Oscillin (101889540).
  UDP-N-acetyl-alpha-D-glucosamine => Chitin. UDP-N-acetyl-alpha-D-glucosamine + Chitin <=> UDP + Chitin (R02335, EC 2.4.1.16). Catalysed by chitin synthase: kkv (101895796), Chs2 (101898706).
  Chitin => N-Acetyl-D-glucosamine. Chitin + H2O <=> N-Acetyl-D-glucosamine + Chitin (R01206, EC 3.2.1.14). Catalysed by chitinase: Cht7 (101888642), 101893192, 101893352, 101894465, Cht11 (101894621), Cht2 (101895047), 101898296, 101900298, chitinase (101900547), 131801616, 131805977.
  N-Acetyl-D-glucosamine 6-phosphate => D-Glucosamine 6-phosphate. N-Acetyl-D-glucosamine 6-phosphate + H2O <=> D-Glucosamine 6-phosphate + Acetate (R02059, EC 3.5.1.25). Catalysed by N-acetylglucosamine-6-phosphate deacetylase: 101896792, 131804406.
  D-Glucosamine => D-Glucosamine 6-phosphate. ATP + D-Glucosamine <=> ADP + D-Glucosamine 6-phosphate (R01961, EC 2.7.1.1). Catalysed by hexokinase: 101891381, 101896114, Hex-A, 109612049, 131801558.
  Chitin => Chitobiose. Chitin + H2O <=> Chitobiose + Chitin (R02334, EC 3.2.1.14). Catalysed by chitinase: Cht7, 101893192, 101893352, 101894465, Cht11, Cht2, 101898296, 101900298, chitinase, 131801616, 131805977.
  Chitobiose => N-Acetyl-D-glucosamine. Chitobiose + H2O <=> 2 N-Acetyl-D-glucosamine (R00022, EC 3.2.1.52). Catalysed by hexosaminidase: 101893199, Hexo1 (101894273), Hexo2 (101896517), 131805472.
  alpha-D-Glucose 6-phosphate <=> beta-D-Fructose 6-phosphate (R02740, EC 5.3.1.9). Catalysed by glucose-6-phosphate isomerase: 101891378, 131802982.
  alpha-D-Glucose 6-phosphate <=> D-Fructose 6-phosphate (R13199, EC 5.3.1.9). Catalysed by glucose-6-phosphate isomerase: 101891378, 131802982.
  D-Fructose => D-Fructose 6-phosphate. ATP + D-Fructose <=> ADP + D-Fructose 6-phosphate (R00760, EC 2.7.1.1). Catalysed by hexokinase: 101891381, 101896114, Hex-A, 109612049, 131801558.
  N-Acetyl-D-galactosamine => N-Acetyl-alpha-D-galactosamine 1-phosphate. N-Acetyl-D-galactosamine + ATP <=> N-Acetyl-alpha-D-galactosamine 1-phosphate + ADP (R08967, EC 2.7.1.157). Catalysed by N-acetylgalactosamine kinase: Galk (101899814).

## Compounds on the reference map, across all species
UDP-glucose; D-Glucose; UDP-N-acetyl-alpha-D-glucosamine; UDP-alpha-D-galactose; D-Fructose 6-phosphate; D-Fructose; GDP-mannose; D-Glucose 1-phosphate; N-Acetyl-D-glucosamine; D-Mannose; UDP-glucuronate; D-Xylose; UDP-D-xylose; D-Glucuronate; UDP-N-acetyl-D-galactosamine; D-Arabinose; L-Arabinose; alpha-D-Glucose; D-Mannose 6-phosphate; GDP-L-fucose; D-Glucosamine; D-Galacturonate; D-Glucosamine 6-phosphate; N-Acetyl-D-glucosamine 6-phosphate; GDP-glucose; alpha-D-Galactose 1-phosphate; Chitin; ADP-glucose; CDP-glucose; UDP-D-galacturonate; D-Mannose 1-phosphate; N-Acetyl-D-mannosamine; alpha-D-Glucose 6-phosphate; Pectin; Chitosan; dTDP-glucose; UDP-L-arabinose; GDP-D-mannuronate; alpha-D-Galactose; L-Fucose; UDP-N-acetylmuramate; N-Acetyl-D-galactosamine; UDP-N-acetyl-D-mannosamine; UDP-apiose; Chitobiose; D-Galactosamine; GDP-L-galactose; 1,4-beta-D-Xylan; Arabinan; N-Acetylmuramate; L-Fucose 1-phosphate; UDP-alpha-D-galactofuranose; alpha-D-Xylose 1-phosphate; beta-L-Arabinose 1-phosphate; 1-Phospho-alpha-D-galacturonate; N-Acetyl-D-mannosamine 6-phosphate; N-Acetyl-alpha-D-glucosamine 1-phosphate; UDP-N-acetyl-3-(1-carboxyvinyl)-D-glucosamine; D-Glucuronate 1-phosphate; D-Glucosaminide; alpha-D-Glucosamine 1-phosphate; N-Acetyl-D-galactosamine 6-phosphate; D-Galactosamine 6-phosphate; UDP-6-sulfoquinovose; GDP-L-gulose; alpha-D-Arabinopyranose 1-phosphate; N-Acetylmuramic acid 6-phosphate; GDP-D-arabinopyranose; N-Acetyl-alpha-D-galactosamine 1-phosphate; UDP-L-arabinofuranose; 1,6-Anhydro-N-acetyl-beta-muramate; N-Acetylmuramic acid alpha-1-phosphate; alpha-D-Galactosamine 1-phosphate

This pathway is Amino sugar and nucleotide sugar metabolism - Musca domestica (house fly).
KEGG pathway mde00520
Class: Metabolism > Glycan biosynthesis and metabolism

## Modules complete in this genome
  UDP-Glc biosynthesis, Glc => UDP-Glc (M00549)
  UDP-Gal biosynthesis, Gal => UDP-Gal (M00554)
  UDP-GlcNAc biosynthesis, eukaryotes, Fru-6P => UDP-GlcNAc (M00892)
  UDP-GlcNAc biosynthesis, GlcNAc => UDP-GlcNAc (M01003)
  GDP-Man biosynthesis, Man => GDP-Man (M01015)
  GDP-Man biosynthesis, Fru-6P => GDP-Man (M01000)

## Related pathways
  Glycolysis / Gluconeogenesis; Pentose and glucuronate interconversions; Fructose and mannose metabolism; Galactose metabolism; Ascorbate and aldarate metabolism; Starch and sucrose metabolism; N-Glycan biosynthesis; Biosynthesis of various nucleotide sugars
